Organism: Butyricicoccus pullicaecorum 1.2. Proteins placed by automatic annotation (unreviewed entries).

Sub-pathway: D-fructose 6-phosphate from N-acetylneuraminate
Step 5 of 5: glucosamine-6-phosphate deaminase (EC 3.5.99.6). Genes: nagB (HMPREF1526_00677, R8W505)
  alpha-D-glucosamine 6-phosphate + H2O = beta-D-fructose 6-phosphate + NH4(+) [RHEA:12172]

Pathway: N-acetylneuraminate degradation (amino-sugar metabolism) in Butyricicoccus pullicaecorum 1.2.
